Nitrate reduction (assimilation) in Methylophaga lonarensis MPL

Class: Nitrogen metabolism. Proteins placed by automatic annotation (unreviewed entries).

Other members. Genes: MPL1_10497 (M7NYP6)
